Organism: Polaribacter vadi. Proteins placed by automatic annotation (unreviewed entries).

Sub-pathway: 1-deoxy-D-xylulose 5-phosphate from D-glyceraldehyde 3-phosphate and pyruvate
Step 1 of 1: 1-deoxy-D-xylulose-5-phosphate synthase (EC 2.2.1.7). Genes: dxs (LPB3_14845, A0A1B8TR72)
  D-glyceraldehyde 3-phosphate + pyruvate + H(+) = 1-deoxy-D-xylulose 5-phosphate + CO2 [RHEA:12605]

Pathway: 1-deoxy-D-xylulose 5-phosphate biosynthesis (metabolic intermediate biosynthesis) in Polaribacter vadi.
